# Solute transport > carrier-mediated transport > MFS superfamily > molybdate anion transporter (MOT2)

Organism: Panicum hallii
Source: MapMan bin assignment (PLAZA 5.0)

Genes assigned to this bin (3):
- Pahal.9G187100
- Pahal.6G012400
- Pahal.9G633100

Identifier: 24.2.2.15
Parent bin: Solute transport > carrier-mediated transport > MFS superfamily
